Pyruvate fermentation in Tractidigestivibacter scatoligenes

Class: Fermentation. Proteins placed by automatic annotation (unreviewed entries).

Sub-pathway: formate from pyruvate
Step 1 of 1: formate C-acetyltransferase (EC 2.3.1.54). Genes: AUL39_07595 (A0A117J3Y3)
  formate + acetyl-CoA = pyruvate + CoA [RHEA:11844]
